Clostridium_sp__KNHs209_SEED_model (LuisSoares/MMinte): Geraniol degradation
Organism: Kineothrix alysoides
3 reactions and 1 gene.
The model file names no subsystems; reactions are grouped by the subsystem or pathway that their identifiers have in BiGG, VMH, KEGG or MetaCyc, so a group may be only a fragment of its pathway.

- H2O + NAD + Geranial ⇌ NADH + 2 H+ + Geranic acid in the cytosol_0. rxn07875 (EC 1.2.1.-, 1.2.1.86), encoded by fig|1469948.3.peg.1457.
- H2O + NAD + (R)-(+)-Citronellal ⇌ NADH + 2 H+ + Citronellate in the cytosol_0. rxn07876 (EC 1.2.1.-), encoded by fig|1469948.3.peg.1457.
- H2O + NAD + (S)-(-)-Citronellal ⇌ NADH + 2 H+ + Citronellate in the cytosol_0. rxn07885 (EC 1.2.1.-), encoded by fig|1469948.3.peg.1457.